# Cell wall organisation > hemicellulose > xyloglucan > biosynthesis > 1,4-beta-glucan synthase (CSLC)

Organism: Daucus carota
Source: MapMan bin assignment (PLAZA 5.0)

Genes assigned to this bin (7):
- DCAR_004751
- DCAR_011199
- DCAR_012680
- DCAR_012825
- DCAR_013973
- DCAR_019344
- DCAR_020071

Identifier: 21.2.1.1.1
Parent bin: Cell wall organisation > hemicellulose > xyloglucan > biosynthesis
